# Bacterial secretion system - Nitrogeniibacter mangrovi
KEGG pathway azq03070
Organism: Nitrogeniibacter mangrovi (Prokaryotes > Bacteria > Betaproteobacteria > Nitrogeniibacter)
The steps and any description are KEGG's general ones. This genome's genes are matched to them by orthology.
Class: Environmental Information Processing > Membrane transport

[Genes]
  G3580_04495: TolC family outer membrane protein [K12340]
  G3580_11140: HlyD family type I secretion periplasmic adaptor subunit [K11003]
  G3580_11130: type I secretion system permease/ATPase [K11004]
  gspD (G3580_18305): type II secretion system secretin GspD [K02453]
  G3580_00315: general secretion pathway protein GspD [K02453]
  G3580_18265: type II secretion system F family protein [K02455]
  G3580_00285: type II secretion system F family protein [K02455]
  gspG (G3580_18270): type II secretion system major pseudopilin GspG [K02456]
  gspG (G3580_00280): type II secretion system major pseudopilin GspG [K02456]
  G3580_00320: type II secretion system protein [K02456]
  G3580_00325: type II secretion system protein [K02456]
  G3580_18275: prepilin-type N-terminal cleavage/methylation domain-containing protein [K02457]
  G3580_18280: prepilin-type N-terminal cleavage/methylation domain-containing protein [K02458]
  G3580_18285: hypothetical protein [K02459]
  G3580_08485: hypothetical protein [K02459]
  G3580_18260: type II/IV secretion system protein [K02454; EC 7.4.2.8]
  G3580_00290: type II/IV secretion system protein [K02454; EC 7.4.2.8]
  cpaF (G3580_10320): Flp pilus assembly complex ATPase component [K02454; EC 7.4.2.8]
  secD (G3580_14650): protein translocase subunit SecD [K03072]
  secF (G3580_14660): protein translocase subunit SecF [K03074]
  secE (G3580_16480): preprotein translocase subunit SecE [K03073]
  secG (G3580_08590): preprotein translocase subunit SecG [K03075]
  secY (G3580_16315): preprotein translocase subunit SecY [K03076]
  yajC (G3580_14645): preprotein translocase subunit YajC [K03210]
  yidC (G3580_19740): membrane protein insertase YidC [K03217]
  secA (G3580_04935): preprotein translocase subunit SecA [K03070; EC 7.4.2.8]
  ftsY (G3580_15430): signal recognition particle-docking protein FtsY [K03110]
  secB (G3580_13160): protein-export chaperone SecB [K03071]
  ffh (G3580_13225): signal recognition particle protein [K03106; EC 3.6.5.4]
  tatA (G3580_14750): Sec-independent protein translocase subunit TatA [K03116]
  tatB (G3580_14745): twin-arginine translocase subunit TatB [K03117]
  tatC (G3580_14740): twin-arginine translocase subunit TatC [K03118]
  G3580_00645: type VI secretion system tip protein VgrG [K11904]
  G3580_07240: type VI secretion system tip protein VgrG [K11904]
  G3580_17405: type VI secretion system tip protein VgrG [K11904]
  G3580_07210: type VI secretion system tube protein Hcp [K11903]
  tssJ (G3580_07190): type VI secretion system lipoprotein TssJ [K11906]
  tssM (G3580_10965): type VI secretion system membrane subunit TssM [K11891]
  G3580_07180: DotU family type IV/VI secretion system protein [K11892]
  tssH (G3580_07230): type VI secretion system ATPase TssH [K11907]
